Transport, periplasmatic in Haemophilus influenzae Hi375 (part 1 of 2)
Subsystem of AGORA2 Haemophilus influenzae Hi375, a genome-scale metabolic model of Haemophilus influenzae Hi375, version 2.01. It holds 235 reactions.
Reactions are grouped by the subsystem they have in other AGORA2 strains.

reaction | equation | compartment | EC | gene rule | PMID
26DAP_Mtex: meso-2,6-Diaminoheptanedioate diffusion extracellular to periplasm | meso-2,6-Diaminoheptanedioate [extracellular] <-> meso-2,6-Diaminoheptanedioate [periplasm] | several | - | - | -
DAPabcpp: M-diaminopimelic acid ABC transport, periplasmatic | meso-2,6-Diaminoheptanedioate [periplasm] + ATP [cytoplasm] + H2O [cytoplasm] -> meso-2,6-Diaminoheptanedioate [cytoplasm] + ADP [cytoplasm] + H+ [cytoplasm] + phosphate [cytoplasm] | several | - | - | -
4ABZtex: 4-Aminobenzoate diffusion extracellular to periplasm | 4-Aminobenzoate [extracellular] <-> 4-Aminobenzoate [periplasm] | several | - | - | -
ACACtex: acetoacetate diffusion extracellular to periplasm | Acetoacetate [extracellular] <-> Acetoacetate [periplasm] | several | - | - | -
ACACt2pp: Acetoacetate Transport via Proton Symport, periplasmatic | Acetoacetate [periplasm] + H+ [periplasm] <-> Acetoacetate [cytoplasm] + H+ [cytoplasm] | several | - | - | -
ACGAMtex: N-acetyl-D-glucosamine diffusion extracellular to periplasm | N-acetyl-D-glucosamine [extracellular] <-> N-acetyl-D-glucosamine [periplasm] | several | - | - | -
ACGAptspp: N-Acetyl-D-glucosamine transport via PEP:Pyr PTS, periplasmatic | N-acetyl-D-glucosamine [periplasm] + Phosphoenolpyruvate [cytoplasm] -> N-acetyl-D-glucosamine 6-phosphate(2-) [cytoplasm] + Pyruvate [cytoplasm] | several | - | - | -
PYRt2rpp: Transport of Pyruvate Reversible via Proton Symport, periplasmatic | H+ [periplasm] + Pyruvate [periplasm] <-> H+ [cytoplasm] + Pyruvate [cytoplasm] | several | - | - | -
ACNAMtex: N-acetylneuraminate diffusion extracellular to periplasm | N-acetylneuraminate [extracellular] <-> N-acetylneuraminate [periplasm] | several | - | - | -
ACNAMabcpp: N-acetylneuraminic acid uptake via ABC transporter, periplasmatic | N-acetylneuraminate [periplasm] + ATP [cytoplasm] + H2O [cytoplasm] -> N-acetylneuraminate [cytoplasm] + ADP [cytoplasm] + H+ [cytoplasm] + phosphate [cytoplasm] | several | - | - | -
ACtex: acetate diffusion extracellular to periplasm | Acetate [extracellular] <-> Acetate [periplasm] | several | - | - | -
ACtrpp: acetate transporter, periplasmatic | Acetate [periplasm] <-> Acetate [cytoplasm] | several | - | - | -
ADEtex: Adenine diffusion extracellular to periplasm | Adenine [extracellular] <-> Adenine [periplasm] | several | - | - | -
ALAASPtex: L-alanyl-L-aspartate diffusion extracellular to periplasm | L-alanyl-L-aspartate [extracellular] <-> L-alanyl-L-aspartate [periplasm] | several | - | - | -
ALAASPabcpp: L-alanyl-L-aspartate transport via ABC system, periplasmatic | L-alanyl-L-aspartate [periplasm] + ATP [cytoplasm] + H2O [cytoplasm] -> ADP [cytoplasm] + L-alanyl-L-aspartate [cytoplasm] + H+ [cytoplasm] + phosphate [cytoplasm] | several | - | - | -
ALAGLNtex: L-alanyl-L-glutamine diffusion extracellular to periplasm | L-alanyl-L-glutamine [extracellular] <-> L-alanyl-L-glutamine [periplasm] | several | - | - | -
ALAGLNabcpp: L-alanyl-L-glutamine transport via ABC system, periplasmatic | L-alanyl-L-glutamine [periplasm] + ATP [cytoplasm] + H2O [cytoplasm] -> ADP [cytoplasm] + L-alanyl-L-glutamine [cytoplasm] + H+ [cytoplasm] + phosphate [cytoplasm] | several | - | - | -
ALAGLUtex: L-alanyl-L-glutamate diffusion extracellular to periplasm | L-alanyl-L-glutamate [extracellular] <-> L-alanyl-L-glutamate [periplasm] | several | - | - | -
ALAGLUabcpp: L-alanyl-L-glutamate transport via ABC system, periplasmatic | L-alanyl-L-glutamate [periplasm] + ATP [cytoplasm] + H2O [cytoplasm] -> ADP [cytoplasm] + L-alanyl-L-glutamate [cytoplasm] + H+ [cytoplasm] + phosphate [cytoplasm] | several | - | - | -
ALAGLYtex: L-alanylglycine diffusion extracellular to periplasm | L-alanylglycine [extracellular] <-> L-alanylglycine [periplasm] | several | - | - | -
ALAGLYabcpp: L-alanylglycine transport via ABC system, periplasmatic | L-alanylglycine [periplasm] + ATP [cytoplasm] + H2O [cytoplasm] -> ADP [cytoplasm] + L-alanylglycine [cytoplasm] + H+ [cytoplasm] + phosphate [cytoplasm] | several | - | - | -
ALAHIStex: L-alanyl-L-histidine diffusion extracellular to periplasm | L-alanyl-L-histidine [extracellular] <-> L-alanyl-L-histidine [periplasm] | several | - | - | -
ALAHISabcpp: L-alanyl-L-histidine transport via ABC system, periplasmatic | L-alanyl-L-histidine [periplasm] + ATP [cytoplasm] + H2O [cytoplasm] -> ADP [cytoplasm] + L-alanyl-L-histidine [cytoplasm] + H+ [cytoplasm] + phosphate [cytoplasm] | several | - | - | -
ALALEUtex: L-alanyl-L-leucine diffusion extracellular to periplasm | L-alanyl-L-leucine [extracellular] <-> L-alanyl-L-leucine [periplasm] | several | - | - | -
ALALEUabcpp: L-alanyl-L-leucine transport via ABC system, periplasmatic | L-alanyl-L-leucine [periplasm] + ATP [cytoplasm] + H2O [cytoplasm] -> ADP [cytoplasm] + L-alanyl-L-leucine [cytoplasm] + H+ [cytoplasm] + phosphate [cytoplasm] | several | - | - | -
ALATHRtex: L-alanyl-L-threonine diffusion extracellular to periplasm | L-alanyl-L-threonine [extracellular] <-> L-alanyl-L-threonine [periplasm] | several | - | - | -
ALATHRabcpp: L-alanyl-L-threonine transport via ABC system, periplasmatic | L-alanyl-L-threonine [periplasm] + ATP [cytoplasm] + H2O [cytoplasm] -> ADP [cytoplasm] + L-alanyl-L-threonine [cytoplasm] + H+ [cytoplasm] + phosphate [cytoplasm] | several | - | - | -
ALA_Ltex: L-alanine diffusion extracellular to periplasm | L-alanine [extracellular] <-> L-alanine [periplasm] | several | - | - | -
ALAt2rpp: L-Alanine Reversible Transport via Proton Symport, periplasmatic | L-alanine [periplasm] + H+ [periplasm] <-> L-alanine [cytoplasm] + H+ [cytoplasm] | several | - | - | -
ARBTtex: Arbutin diffusion extracellular to periplasm | Arbutin [extracellular] <-> Arbutin [periplasm] | several | - | - | -
ARBTptspp: arbutin transport via PEP:Pyr PTS, periplasmatic | Arbutin [periplasm] + Phosphoenolpyruvate [cytoplasm] -> Arbutin 6-phosphate [cytoplasm] + Pyruvate [cytoplasm] | several | - | - | -
ARG_Ltex: L-arginine diffusion extracellular to periplasm | L-arginine [extracellular] <-> L-arginine [periplasm] | several | - | - | -
ARGabcpp: L-arginine transport via ABC system, periplasmatic | L-arginine [periplasm] + ATP [cytoplasm] + H2O [cytoplasm] -> ADP [cytoplasm] + L-arginine [cytoplasm] + H+ [cytoplasm] + phosphate [cytoplasm] | several | 3.6.3.21 | - | -
r1667pp: Y+Lat2 Utilized Transport, periplasmatic | L-arginine [periplasm] + Ornithine [cytoplasm] <-> L-arginine [cytoplasm] + Ornithine [periplasm] | several | - | - | -
ORNtex: Ornithine diffusion extracellular to periplasm | Ornithine [extracellular] <-> Ornithine [periplasm] | several | - | - | -
ASN_Ltex: L-asparagine diffusion extracellular to periplasm | L-asparagine [extracellular] <-> L-asparagine [periplasm] | several | - | - | -
ASNt2rpp: L-asparagine reversible transport via proton symport, periplasmatic | L-asparagine [periplasm] + H+ [periplasm] <-> L-asparagine [cytoplasm] + H+ [cytoplasm] | several | - | - | -
ASP_Ltex: L-aspartate diffusion extracellular to periplasm | L-aspartate [extracellular] <-> L-aspartate [periplasm] | several | - | - | -
ASPt2rpp: L-aspartate reversible transport via proton symport, periplasmatic | L-aspartate [periplasm] + H+ [periplasm] <-> L-aspartate [cytoplasm] + H+ [cytoplasm] | several | - | - | -
BUTtex: butyrate diffusion extracellular to periplasm | Butyrate [extracellular] <-> Butyrate [periplasm] | several | - | - | -
BUTt2rpp: Butyrate Transport via Proton Symport, Reversible, periplasmatic | Butyrate [periplasm] + H+ [periplasm] <-> Butyrate [cytoplasm] + H+ [cytoplasm] | several | - | - | -
CA2tex: calcium(2+) diffusion extracellular to periplasm | calcium(2+) [extracellular] <-> calcium(2+) [periplasm] | several | 3.6.3.8 | - | -
CAt4ipp: Calcium transport via proton antiport, irreversible, periplasmatic | calcium(2+) [periplasm] + H+ [cytoplasm] -> calcium(2+) [cytoplasm] + H+ [periplasm] | several | - | - | -
CGLYtex: L-cysteinylglycine diffusion extracellular to periplasm | L-cysteinylglycine [extracellular] <-> L-cysteinylglycine [periplasm] | several | - | - | -
CGLYabcpp: L-cysteinylglycine transport via ABC system, periplasmatic | ATP [cytoplasm] + L-cysteinylglycine [periplasm] + H2O [cytoplasm] -> ADP [cytoplasm] + L-cysteinylglycine [cytoplasm] + H+ [cytoplasm] + phosphate [cytoplasm] | several | - | - | -
CHOLtex: Choline diffusion extracellular to periplasm | Choline [extracellular] <-> Choline [periplasm] | several | - | - | -
CHLt2rpp: choline transport via proton symport, reversible, periplasmatic | Choline [periplasm] + H+ [periplasm] <-> Choline [cytoplasm] + H+ [cytoplasm] | several | - | - | -
CLtex: Chloride diffusion extracellular to periplasm | Chloride [extracellular] <-> Chloride [periplasm] | several | - | - | -
r2137pp: Major Facilitator(MFS) TCDB:2.A.1.14.6, periplasmatic | Chloride [periplasm] <-> Chloride [cytoplasm] | several | - | - | -
CO2tex: carbon dioxide diffusion extracellular to periplasm | CO2 [extracellular] <-> CO2 [periplasm] | several | - | - | -
CO2tpp: CO2 Transporter via Diffusion, periplasmatic | CO2 [periplasm] <-> CO2 [cytoplasm] | several | - | - | -
COBALT2tex: Co2+ diffusion extracellular to periplasm | Co2+ [extracellular] <-> Co2+ [periplasm] | several | - | - | -
COBALTt5pp: cobalt transport in/out via permease (no H+), periplasmatic | Co2+ [cytoplasm] <-> Co2+ [periplasm] | several | - | - | -
CU2tex: Cu2+ diffusion extracellular to periplasm | Cu2+ [extracellular] <-> Cu2+ [periplasm] | several | - | - | -
Cuabcpp: Copper transport via ABC system, periplasmatic | ATP [cytoplasm] + Cu2+ [periplasm] + H2O [cytoplasm] -> ADP [cytoplasm] + Cu2+ [cytoplasm] + H+ [cytoplasm] + phosphate [cytoplasm] | several | - | - | -
Cut1pp: Copper export via ATPase, periplasmatic | ATP [cytoplasm] + Cu2+ [cytoplasm] + H2O [cytoplasm] -> ADP [cytoplasm] + Cu2+ [periplasm] + H+ [cytoplasm] + phosphate [cytoplasm] | several | - | - | -
CYS_Ltex: L-cysteine diffusion extracellular to periplasm | L-cysteine [extracellular] <-> L-cysteine [periplasm] | several | - | - | -
CYSt2rpp: L-cysteine reversible transport via proton symport, periplasmatic | L-cysteine [periplasm] + H+ [periplasm] <-> L-cysteine [cytoplasm] + H+ [cytoplasm] | several | - | - | -
DRIBtex: 2-deoxy-D-ribose diffusion extracellular to periplasm | 2-deoxy-D-ribose [extracellular] <-> 2-deoxy-D-ribose [periplasm] | several | - | - | -
DRIBabcpp: Deoxyribose transport via ABC system, periplasmatic | ATP [cytoplasm] + 2-deoxy-D-ribose [periplasm] + H2O [cytoplasm] -> ADP [cytoplasm] + 2-deoxy-D-ribose [cytoplasm] + H+ [cytoplasm] + phosphate [cytoplasm] | several | - | - | -
FE2tex: Fe2+ diffusion extracellular to periplasm | Fe2+ [extracellular] <-> Fe2+ [periplasm] | several | - | - | -
FE2abcpp: iron (II) transport via ABC system, periplasmatic | ATP [cytoplasm] + Fe2+ [periplasm] + H2O [cytoplasm] -> ADP [cytoplasm] + Fe2+ [cytoplasm] + H+ [cytoplasm] + phosphate [cytoplasm] | several | - | - | -
FE3tex: Fe3+ diffusion extracellular to periplasm | Fe3+ [extracellular] <-> Fe3+ [periplasm] | several | - | - | -
FE3abcpp: iron (III) transport via ABC system, periplasmatic | ATP [cytoplasm] + Fe3+ [periplasm] + H2O [cytoplasm] -> ADP [cytoplasm] + Fe3+ [cytoplasm] + H+ [cytoplasm] + phosphate [cytoplasm] | several | 3.6.3.30 | - | -
FOLtex: Folate diffusion extracellular to periplasm | Folate [extracellular] <-> Folate [periplasm] | several | - | - | -
FOLtpp: FOLt, periplasmatic | Folate [periplasm] + H+ [periplasm] <-> Folate [cytoplasm] + H+ [cytoplasm] | several | - | - | -
FORtex: Formate diffusion extracellular to periplasm | Formate [extracellular] <-> Formate [periplasm] | several | - | - | -
FORt2rpp: formate transport in via proton symport, periplasmatic | Formate [periplasm] + H+ [periplasm] <-> Formate [cytoplasm] + H+ [cytoplasm] | several | - | - | -
FRUtex: D-Fructose diffusion extracellular to periplasm | D-Fructose [extracellular] <-> D-Fructose [periplasm] | several | - | - | -
FRUptspp: D-fructose transport via PEP:Pyr PTS, periplasmatic | D-Fructose [periplasm] + Phosphoenolpyruvate [cytoplasm] -> D-Fructose 1-phosphate [cytoplasm] + Pyruvate [cytoplasm] | several | - | - | -
FUMtex: Fumarate diffusion extracellular to periplasm | Fumarate [extracellular] <-> Fumarate [periplasm] | several | - | - | -
FUMt2pp: fumarate irreversible transport via symport, periplasmatic | Fumarate [periplasm] + H+ [periplasm] -> Fumarate [cytoplasm] + H+ [cytoplasm] | several | - | - | -
GALTtex: galactitol diffusion extracellular to periplasm | galactitol [extracellular] <-> galactitol [periplasm] | several | - | - | -
GALTptspp: Galactitol transport via PEP:Pyr PTS, periplasmatic | galactitol [periplasm] + Phosphoenolpyruvate [cytoplasm] -> Galactitol 1-phosphate [cytoplasm] + Pyruvate [cytoplasm] | several | - | - | -
GALtex: D-Galactose diffusion extracellular to periplasm | D-Galactose [extracellular] <-> D-Galactose [periplasm] | several | - | - | -
GALabcpp: D-galactose transport via ABC system, periplasmatic | ATP [cytoplasm] + D-Galactose [periplasm] + H2O [cytoplasm] -> ADP [cytoplasm] + D-Galactose [cytoplasm] + H+ [cytoplasm] + phosphate [cytoplasm] | several | 3.6.3.17 | - | -
GAMtex: D-Glucosamine diffusion extracellular to periplasm | D-Glucosamine [extracellular] <-> D-Glucosamine [periplasm] | several | - | - | -
GAMptspp: D-glucosamine transport via PEP:Pyr PTS, periplasmatic | D-Glucosamine [periplasm] + Phosphoenolpyruvate [cytoplasm] -> D-Glucosamine 6-phosphate [cytoplasm] + Pyruvate [cytoplasm] | several | - | - | -
GCALDtex: glycolaldehyde diffusion extracellular to periplasm | glycolaldehyde [extracellular] <-> glycolaldehyde [periplasm] | several | - | - | -
GCALDtpp: Glycoaldehydye reversible transport, periplasmatic | glycolaldehyde [periplasm] <-> glycolaldehyde [cytoplasm] | several | - | - | -
GLC_Dtex: D-glucose diffusion extracellular to periplasm | D-glucose [extracellular] <-> D-glucose [periplasm] | several | - | - | -
GLCabcpp: D-glucose transport via ABC system, periplasmatic | ATP [cytoplasm] + D-glucose [periplasm] + H2O [cytoplasm] -> ADP [cytoplasm] + D-glucose [cytoplasm] + H+ [cytoplasm] + phosphate [cytoplasm] | several | 3.6.3.17 | - | -
GLCptspp: D-glucose transport via PEP:Pyr PTS, periplasmatic | D-glucose [periplasm] + Phosphoenolpyruvate [cytoplasm] -> D-Glucose 6-phosphate [cytoplasm] + Pyruvate [cytoplasm] | several | - | - | -
GLN_Ltex: L-glutamine diffusion extracellular to periplasm | L-glutamine [extracellular] <-> L-glutamine [periplasm] | several | - | - | -
GLNt2rpp: L-glutamine reversible transport via proton symport, periplasmatic | L-glutamine [periplasm] + H+ [periplasm] <-> L-glutamine [cytoplasm] + H+ [cytoplasm] | several | - | - | -
GLU_Ltex: L-glutamate diffusion extracellular to periplasm | L-glutamate [extracellular] <-> L-glutamate [periplasm] | several | - | - | -
GLUt2rpp: L-glutamate transport via proton symport, reversible, periplasmatic | L-glutamate [periplasm] + H+ [periplasm] <-> L-glutamate [cytoplasm] + H+ [cytoplasm] | several | - | - | -
r1144pp: Major Facilitator (Mfs) Tcdb:2.A.18.6.3, periplasmatic | L-glutamate [periplasm] + Sodium [periplasm] -> L-glutamate [cytoplasm] + Sodium [cytoplasm] | several | - | - | -
GLYASNtex: Glycyl-L-asparagine diffusion extracellular to periplasm | Glycyl-L-asparagine [extracellular] <-> Glycyl-L-asparagine [periplasm] | several | - | - | -
GLYASNabcpp: Glycyl-L-asparagine transport via ABC system, periplasmatic | ATP [cytoplasm] + Glycyl-L-asparagine [periplasm] + H2O [cytoplasm] -> ADP [cytoplasm] + Glycyl-L-asparagine [cytoplasm] + H+ [cytoplasm] + phosphate [cytoplasm] | several | - | - | -
GLYASPtex: Glycyl-L-aspartate diffusion extracellular to periplasm | Glycyl-L-aspartate [extracellular] <-> Glycyl-L-aspartate [periplasm] | several | - | - | -
GLYASPabcpp: Glycyl-L-aspartate transport via ABC system, periplasmatic | ATP [cytoplasm] + Glycyl-L-aspartate [periplasm] + H2O [cytoplasm] -> ADP [cytoplasm] + Glycyl-L-aspartate [cytoplasm] + H+ [cytoplasm] + phosphate [cytoplasm] | several | - | - | -
GLYC3Ptex: Glycerol 3-phosphate diffusion extracellular to periplasm | Glycerol 3-phosphate [extracellular] <-> Glycerol 3-phosphate [periplasm] | several | - | - | -
GLYC3Ptipp: glycerol-3-phosphate transport in via proton symport irreversible, periplasmatic | Glycerol 3-phosphate [periplasm] + H+ [periplasm] -> Glycerol 3-phosphate [cytoplasm] + H+ [cytoplasm] | several | - | - | -
GLYCYStex: Gly-Cys diffusion extracellular to periplasm | Gly-Cys [extracellular] <-> Gly-Cys [periplasm] | several | - | - | -
GLYCYSabcpp: Gly-Cys ABC transporter, periplasmatic | ATP [cytoplasm] + Gly-Cys [periplasm] + H2O [cytoplasm] -> ADP [cytoplasm] + Gly-Cys [cytoplasm] + H+ [cytoplasm] + phosphate [cytoplasm] | several | - | - | -
GLYCtex: Glycerol diffusion extracellular to periplasm | Glycerol [extracellular] <-> Glycerol [periplasm] | several | - | - | -
GLYCtpp: Glycerol Transport via Channel, periplasmatic | Glycerol [cytoplasm] <-> Glycerol [periplasm] | several | - | - | -
GLYGLNtex: Glycyl-L-glutamine diffusion extracellular to periplasm | Glycyl-L-glutamine [extracellular] <-> Glycyl-L-glutamine [periplasm] | several | - | - | -
GLYGLNabcpp: Glycyl-L-glutamine transport via ABC system, periplasmatic | ATP [cytoplasm] + Glycyl-L-glutamine [periplasm] + H2O [cytoplasm] -> ADP [cytoplasm] + Glycyl-L-glutamine [cytoplasm] + H+ [cytoplasm] + phosphate [cytoplasm] | several | - | - | -
GLYGLUtex: Glycyl-L-glutamate diffusion extracellular to periplasm | Glycyl-L-glutamate [extracellular] <-> Glycyl-L-glutamate [periplasm] | several | - | - | -
GLYGLUabcpp: Glycyl-L-glutamate transport via ABC system, periplasmatic | ATP [cytoplasm] + Glycyl-L-glutamate [periplasm] + H2O [cytoplasm] -> ADP [cytoplasm] + Glycyl-L-glutamate [cytoplasm] + H+ [cytoplasm] + phosphate [cytoplasm] | several | - | - | -
GLYLEUtex: Glycylleucine diffusion extracellular to periplasm | Glycylleucine [extracellular] <-> Glycylleucine [periplasm] | several | - | - | -
GLYLEUPEPT1tcpp: Transport of Glycylleucine by the Apical Pept1 Amino Acid Transporters, periplasmatic | Glycylleucine [periplasm] + H+ [periplasm] -> Glycylleucine [cytoplasm] + H+ [cytoplasm] | several | - | - | -
GLYMETtex: Glycyl-L-methionine diffusion extracellular to periplasm | Glycyl-L-methionine [extracellular] <-> Glycyl-L-methionine [periplasm] | several | - | - | -
GLYMETabcpp: Glycyl-L-methionine transport via ABC system, periplasmatic | ATP [cytoplasm] + Glycyl-L-methionine [periplasm] + H2O [cytoplasm] -> ADP [cytoplasm] + Glycyl-L-methionine [cytoplasm] + H+ [cytoplasm] + phosphate [cytoplasm] | several | - | - | -
GLYPHEtex: Glycylphenylalanine diffusion extracellular to periplasm | Glycylphenylalanine [extracellular] <-> Glycylphenylalanine [periplasm] | several | - | - | -
GLYPHEabcpp: Glycyl-L-phenylalanine transport via ABC system, periplasmatic | ATP [cytoplasm] + Glycylphenylalanine [periplasm] + H2O [cytoplasm] -> ADP [cytoplasm] + Glycylphenylalanine [cytoplasm] + H+ [cytoplasm] + phosphate [cytoplasm] | several | - | - | -
GLYPROtex: Glycylproline diffusion extracellular to periplasm | Glycylproline [extracellular] <-> Glycylproline [periplasm] | several | - | - | -
GLYPROabcpp: Glycyl-L-proline transport via ABC system, periplasmatic | ATP [cytoplasm] + Glycylproline [periplasm] + H2O [cytoplasm] -> ADP [cytoplasm] + Glycylproline [cytoplasm] + H+ [cytoplasm] + phosphate [cytoplasm] | several | - | - | -
GLYTYRtex: Glycyl-L-tyrosine diffusion extracellular to periplasm | Glycyl-L-tyrosine [extracellular] <-> Glycyl-L-tyrosine [periplasm] | several | - | - | -
GLYTYRabcpp: Glycyl-L-tyrosine transport via ABC system, periplasmatic | ATP [cytoplasm] + Glycyl-L-tyrosine [periplasm] + H2O [cytoplasm] -> ADP [cytoplasm] + Glycyl-L-tyrosine [cytoplasm] + H+ [cytoplasm] + phosphate [cytoplasm] | several | - | - | -
GLYtex: Glycine diffusion extracellular to periplasm | Glycine [extracellular] <-> Glycine [periplasm] | several | - | - | -
GSNtex: Guanosine diffusion extracellular to periplasm | Guanosine [extracellular] <-> Guanosine [periplasm] | several | - | - | -